Organism: Desulfomonile tiedjei DSM 6799, genome GCF_000266945.1 (Thermodesulfobacteriota); 4 of 8 orthologous groups of one pathway present.

- MET3, Sulfate adenylyltransferase small subunit (COG2046; EC 2.7.7.4): DESTI_RS20150 (WP_014811827.1, 417 aa)
  sulfate + ATP + H(+) = adenosine 5'-phosphosulfate + diphosphate
- CysC, Adenylylsulfate kinase (COG0529; EC 2.7.1.25): DESTI_RS00760 (WP_272913389.1, 698 aa)
  adenosine 5'-phosphosulfate + ATP = 3'-phosphoadenylyl sulfate + ADP + H(+)
- CysE, Serine acetyltransferase (COG1045; EC 2.3.1.30): DESTI_RS01680 (WP_014808232.1, 328 aa)
  L-serine + acetyl-CoA = O-acetyl-L-serine + CoA
- CysK, Cysteine synthase (COG0031; EC 2.5.1.47): DESTI_RS00300 (WP_014807968.1, 302 aa), DESTI_RS11630 (WP_014810157.1, 319 aa), DESTI_RS19950 (WP_014811786.1, 303 aa)
  O-acetyl-L-serine + hydrogen sulfide = L-cysteine + acetate
Not found in this genome: CysN (COG2895), CysH (COG0175), CysJ (COG0369), CysI (COG0155)

Pathway or system: Cysteine biosynthesis.
